Organism: Streptomyces dangxiongensis. Proteins placed by automatic annotation (unreviewed entries).

Sub-pathway: 2-dehydro-3-deoxy-D-gluconate from pectin
Step 1 of 5: pectinesterase (EC 3.1.1.11). Genes: D9753_27260 (A0A3G2JKP2)
  [(1->4)-alpha-D-galacturonosyl methyl ester](n) + n H2O = [(1->4)-alpha-D-galacturonosyl](n) + n methanol + n H(+) [RHEA:22380]

Pathway: pectin degradation (glycan metabolism) in Streptomyces dangxiongensis.
